L-histidine degradation into L-glutamate in Echinicola strongylocentroti

Class: Amino-acid degradation. Proteins placed by automatic annotation (unreviewed entries).

Sub-pathway: N-formimidoyl-L-glutamate from L-histidine
Step 1 of 3: histidine ammonia-lyase (EC 4.3.1.3). Genes: hutH (DN752_07570, A0A2Z4IHU9)
  L-histidine = trans-urocanate + NH4(+) [RHEA:21232]
